Pathway: Lipopolysaccharide biosynthesis - Pseudomonas kermanshahensis
KEGG pathway pkm00540
Organism: Pseudomonas kermanshahensis (Prokaryotes > Bacteria > other Gammaproteobacteria > Pseudomonas)
Derived from the reference map by orthology, which does not show that the pathway is active here.
Only part of this genome's gene assignments is listed here.
Class: Metabolism > Glycan biosynthesis and metabolism

[KDO2-lipid A biosynthesis, Raetz pathway, LpxL-LpxM type (module M00060, partly present)]
Step 1: UDP-N-acetyl-alpha-D-glucosamine => UDP-3-O-(3-hydroxytetradecanoyl)-N-acetylglucosamine. (3R)-3-Hydroxytetradecanoyl-[acyl-carrier protein] + UDP-N-acetyl-alpha-D-glucosamine <=> Acyl-carrier protein + UDP-3-O-(3-hydroxytetradecanoyl)-N-acetylglucosamine (R04567, EC 2.3.1.129). Catalysed by UDP-N-acetylglucosamine acyltransferase: lpxA (PZ739_05720).
Step 2: UDP-3-O-(3-hydroxytetradecanoyl)-N-acetylglucosamine => UDP-3-O-(3-hydroxytetradecanoyl)-D-glucosamine. UDP-3-O-(3-hydroxytetradecanoyl)-N-acetylglucosamine + H2O <=> UDP-3-O-(3-hydroxytetradecanoyl)-D-glucosamine + Acetate (R04587, EC 3.5.1.108). Catalysed by UDP-3-O-[3-hydroxymyristoyl] N-acetylglucosamine deacetylase: lpxC (PZ739_23170).
Step 3: UDP-3-O-(3-hydroxytetradecanoyl)-D-glucosamine => UDP-2,3-bis(3-hydroxytetradecanoyl)glucosamine. UDP-3-O-(3-hydroxytetradecanoyl)-D-glucosamine + (3R)-3-Hydroxytetradecanoyl-[acyl-carrier protein] <=> UDP-2,3-bis(3-hydroxytetradecanoyl)glucosamine + Acyl-carrier protein (R04550, EC 2.3.1.191). Catalysed by UDP-3-O-[3-hydroxymyristoyl] glucosamine N-acyltransferase: lpxD (PZ739_05710).
Step 4: UDP-2,3-bis(3-hydroxytetradecanoyl)glucosamine => Lipid X. UDP-2,3-bis(3-hydroxytetradecanoyl)glucosamine + H2O <=> UMP + Lipid X (R04549, EC 3.6.1.54). Catalysed by UDP-2,3-diacylglucosamine hydrolase: PZ739_12730.
Step 5: UDP-2,3-bis(3-hydroxytetradecanoyl)glucosamine + Lipid X => Lipid A disaccharide. UDP-2,3-bis(3-hydroxytetradecanoyl)glucosamine + Lipid X <=> UDP + Lipid A disaccharide (R04606, EC 2.4.1.182). Catalysed by lipid-A-disaccharide synthase: lpxB (PZ739_05725).
Step 6: Lipid A disaccharide => 2,3,2'3'-Tetrakis(3-hydroxytetradecanoyl)-D-glucosaminyl-1,6-beta-D-glucosamine 1,4'-bisphosphate. ATP + Lipid A disaccharide <=> ADP + 2,3,2'3'-Tetrakis(3-hydroxytetradecanoyl)-D-glucosaminyl-1,6-beta-D-glucosamine 1,4'-bisphosphate (R04657, EC 2.7.1.130). Catalysed by tetraacyldisaccharide 4'-kinase: lpxK (PZ739_07405).
Step 7: 2,3,2'3'-Tetrakis(3-hydroxytetradecanoyl)-D-glucosaminyl-1,6-beta-D-glucosamine 1,4'-bisphosphate => 3-Deoxy-D-manno-octulosonyl-lipid IV(A). 2,3,2'3'-Tetrakis(3-hydroxytetradecanoyl)-D-glucosaminyl-1,6-beta-D-glucosamine 1,4'-bisphosphate + CMP-3-deoxy-D-manno-octulosonate <=> 3-Deoxy-D-manno-octulosonyl-lipid IV(A) + CMP (R04658, EC 2.4.99.12). Catalysed by 3-deoxy-D-manno-octulosonic-acid transferase: waaA (PZ739_25320).
Step 8: 3-Deoxy-D-manno-octulosonyl-lipid IV(A) => KDO2-lipid IVA. 3-Deoxy-D-manno-octulosonyl-lipid IV(A) + CMP-3-deoxy-D-manno-octulosonate <=> KDO2-lipid IVA + CMP (R05074, EC 2.4.99.13). Catalysed by 3-deoxy-D-manno-octulosonic-acid transferase: waaA.
Step 9: KDO2-lipid IVA => Lauroyl-KDO2-lipid IV(A). Dodecanoyl-[acyl-carrier protein] + KDO2-lipid IVA <=> Lauroyl-KDO2-lipid IV(A) + Acyl-carrier protein (R05146, EC 2.3.1.241). Catalysed by Kdo2-lipid IVA lauroyltransferase/acyltransferase: PZ739_00090, PZ739_06580.
Step 10: Lauroyl-KDO2-lipid IV(A) => KDO2-lipid A. Reaction R05075.

[Further reactions]
* 1-Dephospho-KDO2-lipid A => 1-PEtN-KDO2-lipid A. Phosphatidylethanolamine + 1-Dephospho-KDO2-lipid A <=> Diacylglycerol + 1-PEtN-KDO2-lipid A (R12202, EC 2.7.8.43). Catalysed by lipid A ethanolaminephosphotransferase: PZ739_21360.
* Lipid IVB => Deacyl-lipid IVB. Lipid IVB + H2O <=> Deacyl-lipid IVB + (R)-3-Hydroxymyristic acid (R12198, EC 3.1.1.-). Catalysed by lipid A 3-O-deacylase: PZ739_13670.
* 2,3,2'3'-Tetrakis(3-hydroxytetradecanoyl)-D-glucosaminyl-1,6-beta-D-glucosamine 1,4'-bisphosphate => Deacyl-lipid IVA. 2,3,2'3'-Tetrakis(3-hydroxytetradecanoyl)-D-glucosaminyl-1,6-beta-D-glucosamine 1,4'-bisphosphate + H2O <=> Deacyl-lipid IVA + (R)-3-Hydroxymyristic acid (R12199, EC 3.1.1.-). Catalysed by lipid A 3-O-deacylase: PZ739_13670.
* KDO2-lipid A => KDO2-lipid A 1-(2-aminoethyl diphosphate). Phosphatidylethanolamine + KDO2-lipid A <=> Diacylglycerol + KDO2-lipid A 1-(2-aminoethyl diphosphate) (R11555, EC 2.7.8.43). Catalysed by lipid A ethanolaminephosphotransferase: PZ739_21360.
* KDO2-lipid A 1-(2-aminoethyl diphosphate) => KDO2-lipid A 1,4'-bis(2-aminoethyl diphosphate). Phosphatidylethanolamine + KDO2-lipid A 1-(2-aminoethyl diphosphate) <=> Diacylglycerol + KDO2-lipid A 1,4'-bis(2-aminoethyl diphosphate) (R11557, EC 2.7.8.43). Catalysed by lipid A ethanolaminephosphotransferase: PZ739_21360.
* Octadecanoyl-[acyl-carrier protein] + H. pylori KDO2-lipid IVA <=> Stearoyl-KDO2-lipid IVA + Acyl-carrier protein (R12193, EC 2.3.1.-). Catalysed by Kdo2-lipid IVA lauroyltransferase/acyltransferase: PZ739_00090, PZ739_06580.
* 3-Deoxy-D-manno-octulosonyl-lipid IV(A) + CMP-3-deoxy-D-manno-octulosonate <=> Di[3-deoxy-D-manno-octulosonyl]-lipid IV(A) + CMP (R06285, EC 2.4.99.13). Catalysed by 3-deoxy-D-manno-octulosonic-acid transferase: waaA.

[Other genes on the map]
* waaC (PZ739_01755): lipopolysaccharide heptosyltransferase I [K02841; EC 2.4.99.23]
* waaF (PZ739_01750): lipopolysaccharide heptosyltransferase II [K02843; EC 2.4.99.24]
* rfaP (PZ739_01765): lipopolysaccharide core heptose(I) kinase RfaP [K02848; EC 2.7.1.235]
